A KEGG organism pathway
Organism: Campylobacter jejuni subsp. jejuni NCTC 11168 = ATCC 700819 (Prokaryotes > Bacteria > Campylobacterota > Campylobacter)
The steps and any description are KEGG's general ones. This genome's genes are matched to them by orthology.

Reactions:
  Phenol => 4-Hydroxybenzoate. 4-Hydroxybenzoate <=> Phenol + CO2 (R01238, EC 4.1.1.61). Catalysed by flavin prenyltransferase: Cj0768c.
  Benzonitrile => Benzoate. Benzonitrile + 2 H2O <=> Benzoate + Ammonia (R05591, EC 3.5.5.1). Catalysed by nitrilase: Cj1056c.

Name of this pathway: Aminobenzoate degradation - Campylobacter jejuni subsp. jejuni NCTC 11168 = ATCC 700819
KEGG pathway cje00627
Class: Metabolism > Xenobiotics biodegradation and metabolism
